Nucleotide metabolism > purines > ribonucleotide (RN) anabolism > adenylosuccinate lyase
Solanum lycopersicum, MapMan bin assignment (PLAZA 5.0)

Identifier: 6.1.1.8
Parent bin: Nucleotide metabolism > purines > ribonucleotide (RN) anabolism

Genes assigned to this bin (1):
- LOC101263129 (uncharacterized LOC101263129)
